Pathway: Porphyrin metabolism - Candidatus Schneideria nysicola
KEGG pathway sny00860
Organism: Candidatus Schneideria nysicola (Prokaryotes > Bacteria > Enterobacteria > Schneideria)
Derived from the reference map by orthology, which does not show that the pathway is active here.
Class: Metabolism > Metabolism of cofactors and vitamins

[Reactions]
  L-Glutamate => L-Glutamyl-tRNA(Glu). tRNA(Glu) + L-Glutamate + ATP <=> L-Glutamyl-tRNA(Glu) + Diphosphate + AMP (R05578, EC 6.1.1.17). Catalysed by glutamyl-tRNA synthetase: gltX (KEC38_00985).
  Heme => Heme O. Heme + H2O + trans,trans-Farnesyl diphosphate <=> Heme O + Diphosphate (R07411, EC 2.5.1.141). Catalysed by heme o synthase: cyoE (KEC38_02345).
